A KEGG organism pathway
Organism: Pseudomonas gorinensis (Prokaryotes > Bacteria > other Gammaproteobacteria > Pseudomonas)
The steps and any description are KEGG's general ones. This genome's genes are matched to them by orthology.
Only part of this genome's gene assignments is listed here.

Genes
* U771_27080: polynucleotide phosphorylase/polyadenylase [K00962; EC 2.7.7.8]
* ruvC (U771_25485): Holliday junction resolvase [K01159; EC 3.1.21.10]
* U771_03110: DNA helicase [K02314; EC 5.6.2.3]
* U771_05060: DNA helicase [K02314; EC 5.6.2.3]
* U771_28915: DNA primase [K02316; EC 2.7.7.101]
* U771_00615: DNA polymerase I [K02335; EC 2.7.7.7]
* dnaE (U771_07580): DNA polymerase III subunit alpha [K02337; EC 2.7.7.7]
* U771_00010: DNA polymerase III subunit beta [K02338; EC 2.7.7.7]
* U771_06425: DNA polymerase III subunit chi [K02339; EC 2.7.7.7]
* U771_27845: DNA polymerase III subunit delta [K02340; EC 2.7.7.7]
* U771_24435: DNA polymerase III subunit delta' [K02341; EC 2.7.7.7]
* U771_14320: DNA polymerase III subunit epsilon [K02342; EC 2.7.7.7]
* U771_27690: DNA polymerase III subunit epsilon [K02342; EC 2.7.7.7]
* U771_29100: DNA polymerase III subunit epsilon [K02342; EC 2.7.7.7]
* U771_23800: DNA polymerase III subunit gamma/tau [K02343; EC 2.7.7.7]
* U771_05015: single-stranded DNA-binding protein [K03111]
* U771_28400: single-stranded DNA-binding protein [K03111]
* U771_11215: DNA topoisomerase III [K03169; EC 5.6.2.1]
* U771_18740: chromosome segregation protein SMC [K03546]
* U771_18735: exonuclease SbcD [K03547]
* ruvA (U771_25480): Holliday junction DNA helicase RuvA [K03550]
* ruvB (U771_25475): Holliday junction DNA helicase RuvB [K03551; EC 5.6.2.4]
* U771_07120: recombinase RecA [K03553]
* U771_07125: recombination protein RecX [K03565]
* U771_26875: exodeoxyribonuclease V subunit alpha [K03581; EC 3.1.11.5]
* U771_26880: exodeoxyribonuclease V subunit beta [K03582; EC 3.1.11.5]
* U771_26885: exodeoxyribonuclease V subunit gamma [K03583; EC 3.1.11.5]
* U771_06465: DNA repair protein RecO [K03584]
* U771_00015: recombinase RecF [K03629]
* U771_27195: recombinase [K03631]
* U771_01625: ATP-dependent DNA helicase RecQ [K03654; EC 5.6.2.4]
* U771_23265: ATP-dependent DNA helicase RecQ [K03654; EC 5.6.2.4]
* U771_31030: ATP-dependent DNA helicase RecG [K03655; EC 5.6.2.4]
* uvrD (U771_31425): DNA-dependent helicase [K03657; EC 5.6.2.4]
* U771_02385: primosome assembly protein PriA [K04066; EC 5.6.2.4]
* recR (U771_23785): recombinase RecR [K06187]
* U771_25920: ssDNA exonuclease RecJ [K07462; EC 3.1.-.-]

This pathway is Homologous recombination - Pseudomonas gorinensis.
KEGG pathway psk03440
Class: Genetic Information Processing > Replication and repair

Homologous recombination (HR) is essential for the accurate repair of DNA double-strand breaks (DSBs), potentially lethal lesions. HR takes place in the late S-G2 phase of the cell cycle and involves the generation of a single-stranded region of DNA, followed by strand invasion, formation of a Holliday junction, DNA synthesis using the intact strand as a template, branch migration and resolution. It is investigated that RecA/Rad51 family proteins play a central role. The breast cancer susceptibility protein Brca2 and the RecQ helicase BLM (Bloom syndrome mutated) are tumor suppressors that maintain genome integrity, at least in part, through HR.
